Complex: Predicted complex ATP2A3-B3GALT6-DDOST-FAAH and others
Organism: Homo sapiens
Complex Portal accession: CPX-19687

Components:
FAAH (Fatty-acid amide hydrolase 1, UniProt O00519)
DDOST (Dolichyl-diphosphooligosaccharide--protein glycosyltransferase 48 kDa subunit, UniProt P39656)
TEX2 (Testis-expressed protein 2, UniProt Q8IWB9)
ATP2A3 (Sarcoplasmic/endoplasmic reticulum calcium ATPase 3, UniProt Q93084)
B3GALT6 (Beta-1,3-galactosyltransferase 6, UniProt Q96L58)
OSTC (Oligosaccharyltransferase complex subunit OSTC, UniProt Q9NRP0)

hu.MAP: huMAP3_08559.1
Evidence: machine learning method evidence used in automatic assertion (ECO:0008004)